Organism: Oryza sativa ssp. indica
Source: MapMan bin assignment (PLAZA 5.0)

Genes assigned to this bin (1):
- OsR498G0409099500.01

MapMan bin: Cell cycle organisation > DNA replication > elongation > DNA-tracking platform > PCNA sliding clamp loader complex > component RFC2
Identifier: 13.2.3.4.2.2
Parent bin: Cell cycle organisation > DNA replication > elongation > DNA-tracking platform > PCNA sliding clamp loader complex
